# Folate transport and metabolism - Sideroxydans lithotrophicus
KEGG pathway slt04981
Organism: Sideroxydans lithotrophicus (Prokaryotes > Bacteria > Betaproteobacteria > Sideroxydans)
Genes are placed on KEGG's reference pathway by orthology. The organism may not use every step.
Class: Organismal Systems > Digestive system

Genes:
* Slit_2745: 5-formyltetrahydrofolate cyclo-ligase [K01934; EC 6.3.3.2]
* Slit_2522: Dihydrofolate reductase [K00287; EC 1.5.1.3]
* Slit_0650: Glycine hydroxymethyltransferase [K00600; EC 2.1.2.1]
* Slit_2520: thymidylate synthase [K00560; EC 2.1.1.45]
* Slit_0060: methionine synthase [K00548; EC 2.1.1.13]
